# Fluorobenzoate degradation - Pseudoxanthomonas winnipegensis
KEGG pathway pwi00364
Organism: Pseudoxanthomonas winnipegensis (Prokaryotes > Bacteria > other Gammaproteobacteria > Pseudoxanthomonas)
The steps and any description are KEGG's general ones. This genome's genes are matched to them by orthology.
Class: Metabolism > Xenobiotics biodegradation and metabolism

[Reactions]
* 2-Fluorobenzoate => 2-Fluorocyclohexadiene-cis,cis-1,2-diol-1-carboxylate. 2-Fluorobenzoate + NADH + H+ + Oxygen <=> 2-Fluorocyclohexadiene-cis,cis-1,2-diol-1-carboxylate + NAD+ (R08100, EC 1.14.12.10). Catalysed by benzoate/toluate 1,2-dioxygenase subunit alpha: MWN52_14995; benzoate/toluate 1,2-dioxygenase subunit beta: benB (MWN52_14990); benzoate/toluate 1,2-dioxygenase reductase component: MWN52_14985.
* 2-Fluorobenzoate => 6-Fluorocyclohexadiene-cis,cis-1,2-diol-1-carboxylate. 2-Fluorobenzoate + NADH + H+ + Oxygen <=> 6-Fluorocyclohexadiene-cis,cis-1,2-diol-1-carboxylate + NAD+ (R08101, EC 1.14.12.10). Catalysed by benzoate/toluate 1,2-dioxygenase subunit alpha: MWN52_14995; benzoate/toluate 1,2-dioxygenase subunit beta: benB; benzoate/toluate 1,2-dioxygenase reductase component: MWN52_14985.
* 3-Fluorocatechol => 2-Fluoro-cis,cis-muconate. 3-Fluorocatechol + Oxygen <=> 2-Fluoro-cis,cis-muconate (R08114, EC 1.13.11.1). Catalysed by catechol 1,2-dioxygenase: catA (MWN52_15000).
* 5-Fluoromuconolactone => 2-Maleylacetate. 5-Fluoromuconolactone + H2O <=> 2-Maleylacetate + Hydrofluoric acid (R08120, EC 3.1.1.45). Catalysed by carboxymethylenebutenolidase: MWN52_07835.
* 4-Fluorocatechol => 3-Fluoro-cis,cis-muconate. 4-Fluorocatechol + Oxygen <=> 3-Fluoro-cis,cis-muconate (R08115, EC 1.13.11.1). Catalysed by catechol 1,2-dioxygenase: catA.
* 3-Fluoro-cis,cis-muconate <=> 4-Fluoromuconolactone (R08116, EC 5.5.1.1). Catalysed by muconate cycloisomerase: MWN52_15010.
* 4-Fluoromuconolactone => 2-Maleylacetate. 4-Fluoromuconolactone + H2O <=> 2-Maleylacetate + Hydrofluoric acid (R08121, EC 3.1.1.45). Catalysed by carboxymethylenebutenolidase: MWN52_07835.
* 3-Fluorobenzoate => 3-Fluorocyclohexadiene-cis,cis-1,2-diol-1-carboxylate. 3-Fluorobenzoate + NADH + Oxygen + H+ <=> 3-Fluorocyclohexadiene-cis,cis-1,2-diol-1-carboxylate + NAD+ (R08108, EC 1.14.12.10). Catalysed by benzoate/toluate 1,2-dioxygenase subunit alpha: MWN52_14995; benzoate/toluate 1,2-dioxygenase subunit beta: benB; benzoate/toluate 1,2-dioxygenase reductase component: MWN52_14985.
* 3-Fluorocyclohexadiene-cis,cis-1,2-diol-1-carboxylate => 3-Fluorocatechol. 3-Fluorocyclohexadiene-cis,cis-1,2-diol-1-carboxylate + NAD+ <=> 3-Fluorocatechol + NADH + CO2 + H+ (R08111, EC 1.3.1.25). Catalysed by dihydroxycyclohexadiene carboxylate dehydrogenase: MWN52_14980.
* 3-Fluorobenzoate => 5-Fluorocyclohexadiene-cis,cis-1,2-diol-1-carboxylate. 3-Fluorobenzoate + NADH + H+ + Oxygen <=> 5-Fluorocyclohexadiene-cis,cis-1,2-diol-1-carboxylate + NAD+ (R08109, EC 1.14.12.10). Catalysed by benzoate/toluate 1,2-dioxygenase subunit alpha: MWN52_14995; benzoate/toluate 1,2-dioxygenase subunit beta: benB; benzoate/toluate 1,2-dioxygenase reductase component: MWN52_14985.
* 5-Fluorocyclohexadiene-cis,cis-1,2-diol-1-carboxylate => 4-Fluorocatechol. 5-Fluorocyclohexadiene-cis,cis-1,2-diol-1-carboxylate + NAD+ <=> 4-Fluorocatechol + NADH + CO2 + H+ (R08112, EC 1.3.1.25). Catalysed by dihydroxycyclohexadiene carboxylate dehydrogenase: MWN52_14980.
* 4-Fluorobenzoate => 4-Fluorocyclohexadiene-cis,cis-1,2-diol-1-carboxylate. 4-Fluorobenzoate + NADH + H+ + Oxygen <=> 4-Fluorocyclohexadiene-cis,cis-1,2-diol-1-carboxylate + NAD+ (R08110, EC 1.14.12.10). Catalysed by benzoate/toluate 1,2-dioxygenase subunit alpha: MWN52_14995; benzoate/toluate 1,2-dioxygenase subunit beta: benB; benzoate/toluate 1,2-dioxygenase reductase component: MWN52_14985.
* 4-Fluorocyclohexadiene-cis,cis-1,2-diol-1-carboxylate => 4-Fluorocatechol. 4-Fluorocyclohexadiene-cis,cis-1,2-diol-1-carboxylate + NAD+ <=> 4-Fluorocatechol + NADH + CO2 + H+ (R08113, EC 1.3.1.25). Catalysed by dihydroxycyclohexadiene carboxylate dehydrogenase: MWN52_14980.
